Organism: Veillonella denticariosi JCM 15641. Proteins placed by automatic annotation (unreviewed entries).

Member: beta-ketoacyl-[acyl-carrier-protein] synthase III (EC 2.3.1.180); branched-chain beta-ketoacyl-[acyl-carrier-protein] synthase (EC 2.3.1.300). Genes: fabH (VEHSUH05_05970, A0A2S7Z6P4)
  malonyl-[ACP] + acetyl-CoA + H(+) = 3-oxobutanoyl-[ACP] + CO2 + CoA [RHEA:12080]
  2-methylpropanoyl-CoA + malonyl-[ACP] + H(+) = 4-methyl-3-oxopentanoyl-[ACP] + CO2 + CoA [RHEA:42268]
  3-methylbutanoyl-CoA + malonyl-[ACP] + H(+) = 5-methyl-3-oxohexanoyl-[ACP] + CO2 + CoA [RHEA:42272]
  (2S)-2-methylbutanoyl-CoA + malonyl-[ACP] + H(+) = (4S)-4-methyl-3-oxohexanoyl-[ACP] + CO2 + CoA [RHEA:42276]
Member: 3-oxoacyl-[acyl-carrier-protein] reductase (EC 1.1.1.100). Genes: VEHSUH05_05985 (A0A2S7Z6L6)
  a (3R)-hydroxyacyl-[ACP] + NADP(+) = a 3-oxoacyl-[ACP] + NADPH + H(+) [RHEA:17397]
Member: beta-ketoacyl-[acyl-carrier-protein] synthase I (EC 2.3.1.41); beta-ketoacyl-[acyl-carrier-protein] synthase II (EC 2.3.1.179). Genes: fabF (VEHSUH05_06000, A0A2S7Z791)
  a fatty acyl-[ACP] + malonyl-[ACP] + H(+) = a 3-oxoacyl-[ACP] + holo-[ACP] + CO2 [RHEA:22836]
  (9Z)-hexadecenoyl-[ACP] + malonyl-[ACP] + H(+) = 3-oxo-(11Z)-octadecenoyl-[ACP] + holo-[ACP] + CO2 [RHEA:55040]
Other members. Genes: acpP (VEHSUH05_05990, A0A2S7Z6V6)

Pathway: fatty acid biosynthesis (lipid metabolism) in Veillonella denticariosi JCM 15641.
